L-phenylalanine biosynthesis in Burkholderia dolosa

Class: Amino-acid biosynthesis. Proteins placed by automatic annotation (unreviewed entries).

Sub-pathway: phenylpyruvate from prephenate
Step 1 of 1: prephenate dehydratase (EC 4.2.1.51); chorismate mutase (EC 5.4.99.5). Genes: pheA (I6K02_11175, A0A892I6C8)
  prephenate + H(+) = 3-phenylpyruvate + CO2 + H2O [RHEA:21648]
  chorismate = prephenate [RHEA:13897]
